# Redox homeostasis > glutathione-based redox regulation > glutathione degradation > deaminated-glutathione amidase

Organism: Phyllostachys edulis
Source: MapMan bin assignment (PLAZA 5.0)

Genes assigned to this bin (1):
- PH02Gene11083

Identifier: 10.3.2.3
Parent bin: Redox homeostasis > glutathione-based redox regulation > glutathione degradation
